# Cell cycle organisation > mitosis and meiosis > metaphase to anaphase transition > Anaphase-Promoting Complex/Cyclosome (APC/C)-dependent ubiquitination > APC/C E3 ubiquitin protein ligase complex > arc lamp subcomplex > component APC6

Organism: Setaria italica
Source: MapMan bin assignment (PLAZA 5.0)

Genes assigned to this bin (1):
- Seita.9G476300

Identifier: 13.3.3.1.1.2.2
Parent bin: Cell cycle organisation > mitosis and meiosis > metaphase to anaphase transition > Anaphase-Promoting Complex/Cyclosome (APC/C)-dependent ubiquitination > APC/C E3 ubiquitin protein ligase complex > arc lamp subcomplex
